A KEGG organism pathway
Organism: Magnetovirga frankeli (Prokaryotes > Bacteria > other Gammaproteobacteria > Magnetovirga)
Projected from a reference pathway through KEGG orthologs, so not all of it need apply to this organism.
Only part of this genome's gene assignments is listed here.

Reaction sequence 1 (genes listed for only part of it):
1) Acetyl-[acyl-carrier protein] + Malonyl-[acyl-carrier protein] => Acetoacetyl-[acp]. Acetyl-[acyl-carrier protein] + Malonyl-[acyl-carrier protein] <=> Acetoacetyl-[acp] + CO2 + Acyl-carrier protein (R04355, EC 2.3.1.179). Catalysed by 3-oxoacyl-[acyl-carrier-protein] synthase II: fabF (D5125_14605).
2) Acetoacetyl-[acp] <=> (3R)-3-Hydroxybutanoyl-[acyl-carrier protein]. (3R)-3-Hydroxybutanoyl-[acyl-carrier protein] + NADP+ <=> Acetoacetyl-[acp] + NADPH + H+ (R04533, EC 1.1.1.100). Catalysed by 3-oxoacyl-[acyl-carrier protein] reductase: fabG (D5125_14595).
3) (3R)-3-Hydroxybutanoyl-[acyl-carrier protein] <=> But-2-enoyl-[acyl-carrier protein]. (3R)-3-Hydroxybutanoyl-[acyl-carrier protein] <=> But-2-enoyl-[acyl-carrier protein] + H2O (R04428, EC 4.2.1.59). Catalysed by 3-hydroxyacyl-[acyl-carrier protein] dehydratase / trans-2-decenoyl-[acyl-carrier protein] isomerase: fabA (D5125_06405); 3-hydroxyacyl-[acyl-carrier-protein] dehydratase: fabZ (D5125_05995).
4) But-2-enoyl-[acyl-carrier protein] <=> Butyryl-[acp]. Reaction R04429 or R04430.
5) Butyryl-[acp] + Malonyl-[acyl-carrier protein] => 3-Oxohexanoyl-[acp]. Butyryl-[acp] + Malonyl-[acyl-carrier protein] <=> 3-Oxohexanoyl-[acp] + CO2 + Acyl-carrier protein (R04952, EC 2.3.1.179). Catalysed by 3-oxoacyl-[acyl-carrier-protein] synthase II: fabF.
6) 3-Oxohexanoyl-[acp] <=> (3R)-3-Hydroxyhexanoyl-[acyl-carrier protein]. (3R)-3-Hydroxyhexanoyl-[acyl-carrier protein] + NADP+ <=> 3-Oxohexanoyl-[acp] + NADPH + H+ (R04953, EC 1.1.1.100). Catalysed by 3-oxoacyl-[acyl-carrier protein] reductase: fabG.
7) (3R)-3-Hydroxyhexanoyl-[acyl-carrier protein] <=> trans-Hex-2-enoyl-[acp]. (3R)-3-Hydroxyhexanoyl-[acyl-carrier protein] <=> trans-Hex-2-enoyl-[acp] + H2O (R04954, EC 4.2.1.59). Catalysed by 3-hydroxyacyl-[acyl-carrier protein] dehydratase / trans-2-decenoyl-[acyl-carrier protein] isomerase: fabA; 3-hydroxyacyl-[acyl-carrier-protein] dehydratase: fabZ.
8) trans-Hex-2-enoyl-[acp] <=> Hexanoyl-[acp]. Reaction R04955 or R04956.
9) Hexanoyl-[acp] + Malonyl-[acyl-carrier protein] => 3-Oxooctanoyl-[acp]. Hexanoyl-[acp] + Malonyl-[acyl-carrier protein] <=> 3-Oxooctanoyl-[acp] + CO2 + Acyl-carrier protein (R04957, EC 2.3.1.179). Catalysed by 3-oxoacyl-[acyl-carrier-protein] synthase II: fabF.
10) 3-Oxooctanoyl-[acp] <=> (3R)-3-Hydroxyoctanoyl-[acyl-carrier protein]. (3R)-3-Hydroxyoctanoyl-[acyl-carrier protein] + NADP+ <=> 3-Oxooctanoyl-[acp] + NADPH + H+ (R04536, EC 1.1.1.100). Catalysed by 3-oxoacyl-[acyl-carrier protein] reductase: fabG.
11) (3R)-3-Hydroxyoctanoyl-[acyl-carrier protein] <=> trans-Oct-2-enoyl-[acp]. (3R)-3-Hydroxyoctanoyl-[acyl-carrier protein] <=> trans-Oct-2-enoyl-[acp] + H2O (R04537, EC 4.2.1.59). Catalysed by 3-hydroxyacyl-[acyl-carrier protein] dehydratase / trans-2-decenoyl-[acyl-carrier protein] isomerase: fabA; 3-hydroxyacyl-[acyl-carrier-protein] dehydratase: fabZ.
12) trans-Oct-2-enoyl-[acp] <=> Octanoyl-[acp]. Reaction R04958 or R04959.
13) Octanoyl-[acp] + Malonyl-[acyl-carrier protein] => 3-Oxodecanoyl-[acp]. Octanoyl-[acp] + Malonyl-[acyl-carrier protein] <=> 3-Oxodecanoyl-[acp] + CO2 + Acyl-carrier protein (R04960, EC 2.3.1.179). Catalysed by 3-oxoacyl-[acyl-carrier-protein] synthase II: fabF.
14) 3-Oxodecanoyl-[acp] <=> (3R)-3-Hydroxydecanoyl-[acyl-carrier protein]. (3R)-3-Hydroxydecanoyl-[acyl-carrier protein] + NADP+ <=> 3-Oxodecanoyl-[acp] + NADPH (R04534, EC 1.1.1.100). Catalysed by 3-oxoacyl-[acyl-carrier protein] reductase: fabG.
15) (3R)-3-Hydroxydecanoyl-[acyl-carrier protein] <=> trans-Dec-2-enoyl-[acp]. (3R)-3-Hydroxydecanoyl-[acyl-carrier protein] <=> trans-Dec-2-enoyl-[acp] + H2O (R04535, EC 4.2.1.59). Catalysed by 3-hydroxyacyl-[acyl-carrier protein] dehydratase / trans-2-decenoyl-[acyl-carrier protein] isomerase: fabA; 3-hydroxyacyl-[acyl-carrier-protein] dehydratase: fabZ.
16) trans-Dec-2-enoyl-[acp] <=> Decanoyl-[acp]. Reaction R04961 or R04962.
17) Decanoyl-[acp] + Malonyl-[acyl-carrier protein] => 3-Oxododecanoyl-[acp]. Decanoyl-[acp] + Malonyl-[acyl-carrier protein] <=> 3-Oxododecanoyl-[acp] + CO2 + Acyl-carrier protein (R04963, EC 2.3.1.179). Catalysed by 3-oxoacyl-[acyl-carrier-protein] synthase II: fabF.
18) 3-Oxododecanoyl-[acp] <=> (3R)-3-Hydroxydodecanoyl-[acyl-carrier protein]. (3R)-3-Hydroxydodecanoyl-[acyl-carrier protein] + NADP+ <=> 3-Oxododecanoyl-[acp] + NADPH + H+ (R04964, EC 1.1.1.100). Catalysed by 3-oxoacyl-[acyl-carrier protein] reductase: fabG.
19) (3R)-3-Hydroxydodecanoyl-[acyl-carrier protein] <=> trans-Dodec-2-enoyl-[acp]. (3R)-3-Hydroxydodecanoyl-[acyl-carrier protein] <=> trans-Dodec-2-enoyl-[acp] + H2O (R04965, EC 4.2.1.59). Catalysed by 3-hydroxyacyl-[acyl-carrier protein] dehydratase / trans-2-decenoyl-[acyl-carrier protein] isomerase: fabA; 3-hydroxyacyl-[acyl-carrier-protein] dehydratase: fabZ.
20) trans-Dodec-2-enoyl-[acp] <=> Dodecanoyl-[acyl-carrier protein]. Reaction R04724 or R04725.
21) Dodecanoyl-[acyl-carrier protein] + Malonyl-[acyl-carrier protein] => 3-Oxotetradecanoyl-[acp]. Dodecanoyl-[acyl-carrier protein] + Malonyl-[acyl-carrier protein] <=> 3-Oxotetradecanoyl-[acp] + CO2 + Acyl-carrier protein (R04726, EC 2.3.1.179). Catalysed by 3-oxoacyl-[acyl-carrier-protein] synthase II: fabF.
22) 3-Oxotetradecanoyl-[acp] <=> (3R)-3-Hydroxytetradecanoyl-[acyl-carrier protein]. (3R)-3-Hydroxytetradecanoyl-[acyl-carrier protein] + NADP+ <=> 3-Oxotetradecanoyl-[acp] + NADPH + H+ (R04566, EC 1.1.1.100). Catalysed by 3-oxoacyl-[acyl-carrier protein] reductase: fabG.
23) (3R)-3-Hydroxytetradecanoyl-[acyl-carrier protein] <=> trans-Tetradec-2-enoyl-[acp]. (3R)-3-Hydroxytetradecanoyl-[acyl-carrier protein] <=> trans-Tetradec-2-enoyl-[acp] + H2O (R04568, EC 4.2.1.59). Catalysed by 3-hydroxyacyl-[acyl-carrier protein] dehydratase / trans-2-decenoyl-[acyl-carrier protein] isomerase: fabA; 3-hydroxyacyl-[acyl-carrier-protein] dehydratase: fabZ.
24) trans-Tetradec-2-enoyl-[acp] <=> Tetradecanoyl-[acp]. Reaction R04966 or R04967.
25) Tetradecanoyl-[acp] + Malonyl-[acyl-carrier protein] => 3-Oxohexadecanoyl-[acp]. Tetradecanoyl-[acp] + Malonyl-[acyl-carrier protein] <=> 3-Oxohexadecanoyl-[acp] + CO2 + Acyl-carrier protein (R04968, EC 2.3.1.179). Catalysed by 3-oxoacyl-[acyl-carrier-protein] synthase II: fabF.
26) 3-Oxohexadecanoyl-[acp] <=> (3R)-3-Hydroxypalmitoyl-[acyl-carrier protein]. (3R)-3-Hydroxypalmitoyl-[acyl-carrier protein] + NADP+ <=> 3-Oxohexadecanoyl-[acp] + NADPH + H+ (R04543, EC 1.1.1.100). Catalysed by 3-oxoacyl-[acyl-carrier protein] reductase: fabG.
27) (3R)-3-Hydroxypalmitoyl-[acyl-carrier protein] <=> trans-Hexadec-2-enoyl-[acp]. (3R)-3-Hydroxypalmitoyl-[acyl-carrier protein] <=> trans-Hexadec-2-enoyl-[acp] + H2O (R04544, EC 4.2.1.59). Catalysed by 3-hydroxyacyl-[acyl-carrier protein] dehydratase / trans-2-decenoyl-[acyl-carrier protein] isomerase: fabA; 3-hydroxyacyl-[acyl-carrier-protein] dehydratase: fabZ.
28) trans-Hexadec-2-enoyl-[acp] <=> Hexadecanoyl-[acp]. Reaction R04969 or R04970.

Further reactions:
  Acetyl-CoA <=> Malonyl-CoA. ATP + Acetyl-CoA + HCO3- <=> ADP + Orthophosphate + Malonyl-CoA (R00742, EC 6.4.1.2). Catalysed by acetyl-CoA carboxylase, biotin carboxylase subunit: accC (D5125_06435).
  Malonyl-CoA => Malonyl-[acyl-carrier protein]. Malonyl-CoA + Acyl-carrier protein <=> CoA + Malonyl-[acyl-carrier protein] (R01626, EC 2.3.1.39). Catalysed by [acyl-carrier-protein] S-malonyltransferase: fabD (D5125_14590).
  Acyl-[acyl-carrier protein] + Malonyl-[acyl-carrier protein] => 3-Oxoacyl-[acyl-carrier protein]. Acyl-[acyl-carrier protein] + Malonyl-[acyl-carrier protein] <=> 3-Oxoacyl-[acyl-carrier protein] + CO2 + Acyl-carrier protein (R02768, EC 2.3.1.179). Catalysed by 3-oxoacyl-[acyl-carrier-protein] synthase II: fabF.
  3-Oxoacyl-[acyl-carrier protein] <=> (3R)-3-Hydroxyacyl-[acyl-carrier protein]. (3R)-3-Hydroxyacyl-[acyl-carrier protein] + NADP+ <=> 3-Oxoacyl-[acyl-carrier protein] + NADPH + H+ (R02767, EC 1.1.1.100). Catalysed by 3-oxoacyl-[acyl-carrier protein] reductase: fabG.
  (3R)-3-Hydroxyacyl-[acyl-carrier protein] <=> trans-2,3-Dehydroacyl-[acyl-carrier protein]. (3R)-3-Hydroxyacyl-[acyl-carrier protein] <=> trans-2,3-Dehydroacyl-[acyl-carrier protein] + H2O (R10208, EC 4.2.1.59). Catalysed by 3-hydroxyacyl-[acyl-carrier protein] dehydratase / trans-2-decenoyl-[acyl-carrier protein] isomerase: fabA; 3-hydroxyacyl-[acyl-carrier-protein] dehydratase: fabZ.
  Hexadecanoyl-[acp] + Malonyl-[acyl-carrier protein] => 3-Oxostearoyl-[acp]. Hexadecanoyl-[acp] + Malonyl-[acyl-carrier protein] <=> 3-Oxostearoyl-[acp] + Acyl-carrier protein + CO2 (R07762, EC 2.3.1.179). Catalysed by 3-oxoacyl-[acyl-carrier-protein] synthase II: fabF.
  3-Oxostearoyl-[acp] <=> (3R)-3-Hydroxyoctadecanoyl-[acyl-carrier protein]. 3-Oxostearoyl-[acp] + NADPH + H+ <=> (3R)-3-Hydroxyoctadecanoyl-[acyl-carrier protein] + NADP+ (R07763, EC 1.1.1.100). Catalysed by 3-oxoacyl-[acyl-carrier protein] reductase: fabG.
  (3R)-3-Hydroxyoctadecanoyl-[acyl-carrier protein] <=> (2E)-Octadecenoyl-[acp]. (3R)-3-Hydroxyoctadecanoyl-[acyl-carrier protein] <=> (2E)-Octadecenoyl-[acp] + H2O (R07764, EC 2.3.1.-, 4.2.1.-). Catalysed by 3-hydroxyacyl-[acyl-carrier-protein] dehydratase: fabZ.
  trans-Dec-2-enoyl-[acp] <=> cis-Dec-3-enoyl-[acp] (R07639, EC 5.3.3.14). Catalysed by 3-hydroxyacyl-[acyl-carrier protein] dehydratase / trans-2-decenoyl-[acyl-carrier protein] isomerase: fabA.

The pathway described above: Fatty acid biosynthesis - Magnetovirga frankeli
KEGG pathway mfra00061
Class: Metabolism > Lipid metabolism

Modules complete in this genome:
  Fatty acid biosynthesis, elongation (M00083)
